A KEGG organism pathway
Organism: Terricaulis silvestris (Prokaryotes > Bacteria > Alphaproteobacteria > Terricaulis)
The steps and any description are KEGG's general ones. This genome's genes are matched to them by orthology.

Reaction sequence 1
1) Propanoyl-CoA => (S)-Methylmalonyl-CoA. ATP + Propanoyl-CoA + HCO3- <=> ADP + Orthophosphate + (S)-Methylmalonyl-CoA (R01859, EC 6.4.1.3). Catalysed by propionyl-CoA carboxylase alpha subunit: accA1_2 (DSM104635_02542); propionyl-CoA carboxylase beta subunit: accD5 (DSM104635_01888).
2) (S)-Methylmalonyl-CoA => (R)-Methylmalonyl-CoA. (R)-Methylmalonyl-CoA <=> (S)-Methylmalonyl-CoA (R02765, EC 5.1.99.1). Catalysed by methylmalonyl-CoA/ethylmalonyl-CoA epimerase: DSM104635_02066, DSM104635_03083.
3) (R)-Methylmalonyl-CoA <=> Succinyl-CoA (R00833, EC 5.4.99.2). Catalysed by methylmalonyl-CoA mutase: mutA (DSM104635_02392), mutB (DSM104635_02395).

Reaction sequence 2 (genes listed for only part of it)
1) Acetyl-CoA => Acetoacetyl-CoA. 2 Acetyl-CoA <=> CoA + Acetoacetyl-CoA (R00238, EC 2.3.1.9). Catalysed by acetyl-CoA C-acetyltransferase: thlA (DSM104635_00419), DSM104635_00478, fadA_1 (DSM104635_00917), fadA_2 (DSM104635_01039), phbA (DSM104635_01185), DSM104635_01697.
2) Acetoacetyl-CoA => (R)-3-Hydroxybutanoyl-CoA. (R)-3-Hydroxybutanoyl-CoA + NADP+ <=> Acetoacetyl-CoA + NADPH + H+ (R01977, EC 1.1.1.36). Catalysed by acetoacetyl-CoA reductase: fabG_3 (DSM104635_01191).
3) (R)-3-Hydroxybutanoyl-CoA => Crotonoyl-CoA. (R)-3-Hydroxybutanoyl-CoA <=> Crotonoyl-CoA + H2O (R03027, EC 4.2.1.55). Catalysed by 3-hydroxybutyryl-CoA dehydratase: phaJ (DSM104635_01280).
4) Crotonoyl-CoA => (2S)-Ethylmalonyl-CoA. (2S)-Ethylmalonyl-CoA + NADP+ <=> Crotonoyl-CoA + CO2 + NADPH + H+ (R09291, EC 1.3.1.85). Catalysed by crotonyl-CoA carboxylase/reductase: ccrA2 (DSM104635_01214).
5) (2S)-Ethylmalonyl-CoA <=> (2R)-Ethylmalonyl-CoA (R09979, EC 5.1.99.1). Catalysed by methylmalonyl-CoA/ethylmalonyl-CoA epimerase: DSM104635_02066, DSM104635_03083.
6) (2R)-Ethylmalonyl-CoA <=> (2S)-Methylsuccinyl-CoA (R09292, EC 5.4.99.63). Catalysed by ethylmalonyl-CoA mutase: scpA_1 (DSM104635_01212).
7) (2S)-Methylsuccinyl-CoA => 2-Methylfumaryl-CoA. (2S)-Methylsuccinyl-CoA + Electron-transferring flavoprotein <=> 2-Methylfumaryl-CoA + Reduced electron-transferring flavoprotein (R09293, EC 1.3.8.12). Catalysed by (2S)-methylsuccinyl-CoA dehydrogenase: mmgC_3 (DSM104635_01226).
8) 2-Methylfumaryl-CoA => L-erythro-3-Methylmalyl-CoA. L-erythro-3-Methylmalyl-CoA <=> 2-Methylfumaryl-CoA + H2O (R05076, EC 4.2.1.148). Catalysed by 2-methylfumaryl-CoA hydratase: DSM104635_00255.
9) L-erythro-3-Methylmalyl-CoA => Propanoyl-CoA + Glyoxylate. Propanoyl-CoA + Glyoxylate <=> L-erythro-3-Methylmalyl-CoA (R00934, EC 4.1.3.24). Catalysed by malyl-CoA/(S)-citramalyl-CoA lyase: mcl1 (DSM104635_00778).
10) Glyoxylate <=> L-Malyl-CoA. L-Malyl-CoA <=> Acetyl-CoA + Glyoxylate (R00473, EC 4.1.3.24). Catalysed by malyl-CoA/(S)-citramalyl-CoA lyase: mcl1.
11) L-Malyl-CoA => (S)-Malate. Reaction R10612. No gene is listed for this step.
12) From the product of step 9: Propanoyl-CoA => (S)-Methylmalonyl-CoA. Reaction R01859 (accA1_2, accD5), as in step 1 of reaction sequence 1.
13) (S)-Methylmalonyl-CoA => (R)-Methylmalonyl-CoA. Reaction R02765 (DSM104635_02066, DSM104635_03083), as in step 2 of reaction sequence 1.
14) (R)-Methylmalonyl-CoA => Succinyl-CoA. Reaction R00833 (mutA, mutB), as in step 3 of reaction sequence 1.

Reaction sequence 3 (genes listed for only part of it)
1) Acetyl-CoA + Oxaloacetate <=> Citrate. Citrate + CoA <=> Acetyl-CoA + H2O + Oxaloacetate (R00351, EC 2.3.3.1). Catalysed by citrate synthase: gltA (DSM104635_02042).
2) Citrate <=> cis-Aconitate. Citrate <=> cis-Aconitate + H2O (R01325, EC 4.2.1.3). Catalysed by aconitate hydratase A / 2-methylisocitrate dehydratase: acnA (DSM104635_02227).
3) cis-Aconitate <=> Isocitrate. Isocitrate <=> cis-Aconitate + H2O (R01900, EC 4.2.1.3). Catalysed by aconitate hydratase A / 2-methylisocitrate dehydratase: acnA.
4) Isocitrate => Glyoxylate. Reaction R00479. No gene is listed for this step.
5) Acetyl-CoA + Glyoxylate => (S)-Malate. Reaction R00473 (mcl1), as in step 10 of reaction sequence 2. Then: L-Malyl-CoA + H2O <=> (S)-Malate + CoA (R10612). No gene is listed for this reaction.
6) (S)-Malate <=> Oxaloacetate. (S)-Malate + NAD+ <=> Oxaloacetate + NADH + H+ (R00342, EC 1.1.1.37). Catalysed by malate dehydrogenase: mdh (DSM104635_03812).

Further reactions
  2-Phosphoglycolate => Glycolate. 2-Phosphoglycolate + H2O <=> Glycolate + Orthophosphate (R01334, EC 3.1.3.18). Catalysed by phosphoglycolate phosphatase: gph (DSM104635_01516).
  Glycine => L-Serine. 5,10-Methylenetetrahydrofolate + Glycine + H2O <=> Tetrahydrofolate + L-Serine (R00945, EC 2.1.2.1). Catalysed by glycine hydroxymethyltransferase: glyA1 (DSM104635_02142).
  Hydroxypyruvate => D-Glycerate. D-Glycerate + NAD+ <=> Hydroxypyruvate + NADH + H+ (R01388, EC 1.1.1.26, 1.1.1.29). Catalysed by glyoxylate reductase: DSM104635_03978; glycerate dehydrogenase: hprA_3 (DSM104635_03479).
  D-Glycerate => 3-Phospho-D-glycerate. ATP + D-Glycerate <=> ADP + 3-Phospho-D-glycerate (R01514, EC 2.7.1.31). Catalysed by D-glycerate 3-kinase: DSM104635_01360.
  Glycine => Ammonia. Glycine + Tetrahydrofolate + NAD+ <=> 5,10-Methylenetetrahydrofolate + Ammonia + CO2 + NADH + H+ (R01221, EC 1.4.1.27). Catalysed by glycine cleavage system P protein (glycine dehydrogenase) subunit 1: gcvPA (DSM104635_02648); glycine cleavage system P protein (glycine dehydrogenase) subunit 2: gcvPB (DSM104635_02646); dihydrolipoyl dehydrogenase: lpd (DSM104635_02001), lpd3 (DSM104635_03785); glycine cleavage system T protein (aminomethyltransferase): gcvT (DSM104635_02650); glycine cleavage system H protein: gcvH (DSM104635_02649).
  Formate <=> CO2. Formate + NAD+ <=> H+ + CO2 + NADH (R00519, EC 1.17.1.9). Catalysed by formate dehydrogenase: DSM104635_03610.
  Glycolate <=> Glyoxylate. Glycolate + NAD+ <=> Glyoxylate + NADH + H+ (R00717, EC 1.1.1.26, 1.1.1.29). Catalysed by glyoxylate reductase: DSM104635_03978; glycerate dehydrogenase: hprA_3.
  L-Glutamate => L-Glutamine. ATP + L-Glutamate + Ammonia <=> ADP + Orthophosphate + L-Glutamine (R00253, EC 6.3.1.2). Catalysed by glutamine synthetase: glnA (DSM104635_01946), puuA_1 (DSM104635_03666), puuA_2 (DSM104635_03675).
  Acetate => Acetyl-CoA. ATP + Acetate + CoA <=> AMP + Diphosphate + Acetyl-CoA (R00235, EC 6.2.1.1). Catalysed by acetyl-CoA synthetase: acsA (DSM104635_00096).
  4-Hydroxy-2-oxoglutarate <=> Pyruvate + Glyoxylate (R00470, EC 4.1.3.42). Catalysed by 2-dehydro-3-deoxyphosphogluconate aldolase / (4S)-4-hydroxy-2-oxoglutarate aldolase: eda (DSM104635_03663).
  N-Formylderivatives => Formate. 10-Formyltetrahydrofolate + H2O <=> Formate + Tetrahydrofolate (R00944, EC 3.5.1.10). Catalysed by formyltetrahydrofolate deformylase: purU (DSM104635_02476).

The pathway described above: Glyoxylate and dicarboxylate metabolism - Terricaulis silvestris
KEGG pathway tsv00630
Class: Metabolism > Carbohydrate metabolism

Modules complete in this genome
  Propanoyl-CoA metabolism, propanoyl-CoA => succinyl-CoA (M00741)
  Glycine cleavage system (M00621)
